MapMan bin: Phytohormone action > abscisic acid > perception and signalling
Species: Asparagus officinalis
Database: MapMan bin assignment (PLAZA 5.0)
Identifier: 11.1.2
Parent bin: Phytohormone action > abscisic acid
Child terms with annotated genes: Phytohormone action > abscisic acid > perception and signalling > receptor activities (6); Phytohormone action > abscisic acid > perception and signalling > signal transducer (AIP2) (1); Phytohormone action > abscisic acid > perception and signalling > signal transducer (KEG) (1); Phytohormone action > abscisic acid > perception and signalling > signal transducer (SDIR1) (3); Phytohormone action > abscisic acid > perception and signalling > perception modulator (ABAR) (2); Phytohormone action > abscisic acid > perception and signalling > perception modulator (SOAR) (1)

Phytohormone action > abscisic acid > perception and signalling > receptor activities (6):
evm.TU.AsparagusV1_01.246.V1.1 evm.TU.AsparagusV1_08.536.V1.1 evm.TU.AsparagusV1_01.2290.V1.1 evm.TU.AsparagusV1_10.59.V1.1 evm.TU.AsparagusV1_06.1070.V1.1 evm.TU.AsparagusV1_01.3129.V1.1

Phytohormone action > abscisic acid > perception and signalling > signal transducer (AIP2) (1):
evm.TU.AsparagusV1_06.345.V1.1

Phytohormone action > abscisic acid > perception and signalling > signal transducer (KEG) (1):
evm.TU.AsparagusV1_07.1826.V1.1

Phytohormone action > abscisic acid > perception and signalling > signal transducer (SDIR1) (3):
evm.TU.AsparagusV1_07.148.V1.1, evm.TU.AsparagusV1_02.1891.V1.1, evm.TU.AsparagusV1_05.318.V1.1

Phytohormone action > abscisic acid > perception and signalling > perception modulator (ABAR) (2):
evm.TU.AsparagusV1_Unassigned.414.V1.1, evm.TU.AsparagusV1_Unassigned.415.V1.1

Phytohormone action > abscisic acid > perception and signalling > perception modulator (SOAR) (1):
- evm.TU.AsparagusV1_03.3033.V1.1
